16bestgem Pythium ultimum: Ac/N-end rule pathway
Organism: Globisporangium ultimum
21 reactions and 24 genes.

1. RXN-17850
   an N-terminal-L-methionyl-L-asparaginyl-[protein] + acetyl-CoA => an N-terminal-Nα-acetyl-L-methionyl-L-asparaginyl-[protein] + coenzyme A + H+  (cytosol)
   Genes: PYU1_T014230

2. RXN-17851
   an N-terminal-L-methionyl-L-glutaminyl-[protein] + acetyl-CoA => coenzyme A + H+ + an N-terminal Nα-acetyl-L-methionyl-L-glutaminyl-[protein]  (cytosol)
   Genes: PYU1_T014230

3. RXN-17852
   an N-terminal-L-methionyl-L-aspartyl-[protein] + acetyl-CoA => an N-terminal-Nα-acetyl-L-methionyl-L-aspartyl-[protein] + coenzyme A + H+  (cytosol)
   Genes: PYU1_T014230

4. RXN-17853
   an N-terminal-L-methionyl-L-glutamyl-[protein] + acetyl-CoA => an N-terminal Nα-acetyl-L-methionyl-L-glutamyl-[protein] + coenzyme A + H+  (cytosol)
   Genes: PYU1_T014230

5. RXN-17854
   acetyl-CoA + an N-terminal-L-methionyl-L-leucyl-[protein] => H+ + an N-terminal Nα-acetyl-L-methionyl-L-leucyl-[protein] + coenzyme A  (cytosol)
   Genes: (PYU1_T001541) or (PYU1_T008894) or (PYU1_T007815) or (PYU1_T002217) or (PYU1_T011581) or (PYU1_T006100) or (PYU1_T014230) or (PYU1_T007814) or (PYU1_T014554) or (PYU1_T014555) or (PYU1_T014549) or (PYU1_T014548)

6. RXN-17855
   acetyl-CoA + an N-terminal-L-methionyl-L-isoleucyl-[protein] => an N-terminal Nα-acetyl-L-methionyl-L-isoleucyl-[protein] + coenzyme A + H+  (cytosol)
   Genes: (PYU1_T001541) or (PYU1_T008894) or (PYU1_T006100) or (PYU1_T014230) or (PYU1_T014554) or (PYU1_T014555) or (PYU1_T014549) or (PYU1_T014548)

7. RXN-17856
   acetyl-CoA + an N-terminal-L-methionyl-L-phenylalanyl-[protein] => an N-terminal Nα-acetyl-L-methionyl-L-phenylalanyl-[protein] + coenzyme A + H+  (cytosol)
   Genes: (PYU1_T001541) or (PYU1_T007815) or (PYU1_T008894) or (PYU1_T002217) or (PYU1_T011581) or (PYU1_T006100) or (PYU1_T014230) or (PYU1_T007814) or (PYU1_T014554) or (PYU1_T014555) or (PYU1_T014549) or (PYU1_T014548)

8. RXN-17857
   acetyl-CoA + an N-terminal-L-methionyl-L-tryptophyl-[protein] => an N-terminal Nα-acetyl-L-methionyl-L-tryptophyl-[protein] + coenzyme A + H+  (cytosol)
   Genes: (PYU1_T001541) or (PYU1_T008894) or (PYU1_T006100) or (PYU1_T014230) or (PYU1_T014554) or (PYU1_T014555) or (PYU1_T014549) or (PYU1_T014548)

9. RXN-17858
   an N-terminal-L-methionyl-L-tyrosyl-[protein] + acetyl-CoA => an N-terminal Nα-acetyl-L-methionyl-L-tyrosyl-[protein] + coenzyme A + H+  (cytosol)
   Genes: (PYU1_T007815) or (PYU1_T002217) or (PYU1_T001541) or (PYU1_T011581) or (PYU1_T008894) or (PYU1_T006100) or (PYU1_T014230) or (PYU1_T007814) or (PYU1_T014554) or (PYU1_T014555) or (PYU1_T014549) or (PYU1_T014548)

10. RXN-17873
   an N-terminal-L-methionyl-L-alanyl-[protein] + H2O => an N-terminal L-alanyl-[protein] + L-methionine  (cytosol)
   Genes: (PYU1_T007980 and PYU1_T001171) or (PYU1_T010065) or (PYU1_T014643) or (PYU1_T004038) or (PYU1_T000377) or (PYU1_T001703) or (PYU1_T005586) or (PYU1_T005716) or (PYU1_T011653 and PYU1_T011648) or (PYU1_T004711)

11. RXN-17860
   acetyl-CoA + an N-terminal L-alanyl-[protein] => an N-terminal N-acetyl-L-alanyl-[protein] + coenzyme A + H+  (cytosol)
   Genes: PYU1_T008894

12. RXN-17874
   an N-terminal-L-methionyl-L-cysteinyl-[protein] + H2O => L-methionine + an N-terminal L-cysteinyl-[protein]  (cytosol)
   Genes: (PYU1_T010065) or (PYU1_T007980 and PYU1_T001171) or (PYU1_T014643) or (PYU1_T004038) or (PYU1_T000377) or (PYU1_T001703) or (PYU1_T011653 and PYU1_T011648) or (PYU1_T005586) or (PYU1_T005716) or (PYU1_T004711)

13. RXN-17861
   acetyl-CoA + an N-terminal L-cysteinyl-[protein] => an N-terminal Nα-acetyl-L-cysteinyl-[protein] + coenzyme A + H+  (cytosol)
   Genes: PYU1_T008894

14. RXN-17875
   an N-terminal-L-methionyl-glycyl-[protein] + H2O => an N-terminal glycyl-[protein] + L-methionine  (cytosol)
   Genes: (PYU1_T010065) or (PYU1_T004038) or (PYU1_T014643) or (PYU1_T000377) or (PYU1_T001703) or (PYU1_T007980 and PYU1_T001171) or (PYU1_T005586) or (PYU1_T005716) or (PYU1_T011653 and PYU1_T011648) or (PYU1_T004711)

15. RXN-17862
   acetyl-CoA + an N-terminal glycyl-[protein] => an N-terminal Nα-acetyl-glycyl-[protein] + coenzyme A + H+  (cytosol)
   Genes: PYU1_T008894

16. RXN-17876
   an N-terminal-L-methionyl-L-seryl-[protein] + H2O => an N-terminal L-seryl-[protein] + L-methionine  (cytosol)
   Genes: (PYU1_T007980 and PYU1_T001171) or (PYU1_T010065) or (PYU1_T014643) or (PYU1_T004038) or (PYU1_T000377) or (PYU1_T001703) or (PYU1_T005586) or (PYU1_T005716) or (PYU1_T011653 and PYU1_T011648) or (PYU1_T004711)

17. RXN-17863
   acetyl-CoA + an N-terminal L-seryl-[protein] => an N-terminal Nα-acetyl-L-seryl-[protein] + coenzyme A + H+  (cytosol)
   Genes: PYU1_T008894

18. RXN-17877
   an N-terminal-L-methionyl-L-threonyl-[protein] + H2O => an N-terminal L-threonyl-[protein] + L-methionine  (cytosol)
   Genes: (PYU1_T007980 and PYU1_T001171) or (PYU1_T010065) or (PYU1_T014643) or (PYU1_T004038) or (PYU1_T000377) or (PYU1_T001703) or (PYU1_T005586) or (PYU1_T005716) or (PYU1_T011653 and PYU1_T011648) or (PYU1_T004711)

19. RXN-17864
   acetyl-CoA + an N-terminal L-threonyl-[protein] => an N-terminal Nα-acetyl-L-threonyl-[protein] + coenzyme A + H+  (cytosol)
   Genes: PYU1_T008894

20. RXN-17878
   an N-terminal-L-methionyl-L-valyl-[protein] + H2O => an N-terminal L-valyl-[protein] + L-methionine  (cytosol)
   Genes: (PYU1_T000377) or (PYU1_T011653 and PYU1_T011648) or (PYU1_T010065) or (PYU1_T007980 and PYU1_T001171) or (PYU1_T014643) or (PYU1_T004038) or (PYU1_T001703) or (PYU1_T005586) or (PYU1_T005716) or (PYU1_T004711)

21. RXN-17859
   acetyl-CoA + an N-terminal L-valyl-[protein] => an N-terminal Nα-acetyl-L-valyl-[protein] + coenzyme A + H+  (cytosol)
   Genes: PYU1_T008894

Genes: PYU1_T014230, PYU1_T001541, PYU1_T008894, PYU1_T007815, PYU1_T002217, PYU1_T011581, PYU1_T006100, PYU1_T007814, PYU1_T014554, PYU1_T014555, PYU1_T014549, PYU1_T014548, PYU1_T007980, PYU1_T001171, PYU1_T010065, PYU1_T014643, PYU1_T004038, PYU1_T000377, PYU1_T001703, PYU1_T005586, PYU1_T005716, PYU1_T011653, PYU1_T011648, PYU1_T004711